# Nlrp14
Organism: Mus musculus (translated from human by orthology)
Evidence: text mining, prediction, high-throughput screens or automatic expansion of pathway diagrams; not curated as such by hand
Identifier: Q6B966
Protein name: NACHT, LRR and PYD domains-containing protein 14

Text-mined or predicted regulation:
Transcription factors without a cited paper, each regulates transcription of Nlrp14: E2f4 [JASPAR, PAZAR, DoRothEA confidence C]; Hnf4a [PAZAR, DoRothEA confidence D]